Organism: Anoxybacillus kestanbolensis. Proteins placed by automatic annotation (unreviewed entries).

Member: tRNA (guanine(46)-N(7))-methyltransferase (EC 2.1.1.33). Genes: trmB (BO219_08825, A0A1V3FLP5)
  guanosine(46) in tRNA + S-adenosyl-L-methionine = N(7)-methylguanosine(46) in tRNA + S-adenosyl-L-homocysteine [RHEA:42708]

Pathway: N(7)-methylguanine-tRNA biosynthesis (trna modification) in Anoxybacillus kestanbolensis.
